Tetrahydrofolate interconversion in Sphingomonas gei

Class: One-carbon metabolism. Proteins placed by automatic annotation (unreviewed entries).

Member: glycine hydroxymethyltransferase (EC 2.1.2.1); D-alanine 2-hydroxymethyltransferase (EC 2.1.2.7). Genes: glyA (E5A73_11160, A0A4S1XBR5)
  (6R)-5,10-methylene-5,6,7,8-tetrahydrofolate + glycine + H2O = (6S)-5,6,7,8-tetrahydrofolate + L-serine [RHEA:15481]
  (6R)-5,10-methylene-5,6,7,8-tetrahydrofolate + D-alanine + H2O = 2-methylserine + (6S)-5,6,7,8-tetrahydrofolate [RHEA:10064]
Member: methylenetetrahydrofolate reductase (NADH) (EC 1.5.1.54); methylenetetrahydrofolate reductase [NAD(P)H] (EC 1.5.1.20). Genes: metF (E5A73_06815, A0A4S1XF99), E5A73_09805 (A0A4V3QZI3)
  (6S)-5-methyl-5,6,7,8-tetrahydrofolate + NAD(+) = (6R)-5,10-methylene-5,6,7,8-tetrahydrofolate + NADH + H(+) [RHEA:19821]
Member: methylenetetrahydrofolate dehydrogenase (NADP(+)) (EC 1.5.1.5); methenyltetrahydrofolate cyclohydrolase (EC 3.5.4.9). Genes: folD (E5A73_11425, A0A4S1XCN4), folD (E5A73_09730, A0A4S1XE63)
  (6R)-5,10-methylene-5,6,7,8-tetrahydrofolate + NADP(+) = (6R)-5,10-methenyltetrahydrofolate + NADPH [RHEA:22812]
  (6R)-5,10-methenyltetrahydrofolate + H2O = (6R)-10-formyltetrahydrofolate + H(+) [RHEA:23700]
